Organism: Gallus gallus

Inferred computationally, by protein orthology, from the curated human pathway; names of forms and residue numbers follow that pathway's proteins.

Steps (the source gives no order):

Reaction 1: BRWD1 binds SMARCA4
Inputs: SMARCA4 + BRWD1
Outputs: BRWD1:SMARCA4
Takes place in: nucleoplasm
Where:
  BRWD1:SMARCA4 = complex of SMARCA4, BRWD1
PMID: 22427636, 26301565, 12889071, 25985234

Reaction 2: BRWD1 binds AcK(9,14,18,79)-p(S10,T11)-histone H3
Inputs: BRWD1 + phospho-H3-VII (H3-I)
Outputs: BRWD1:AcK(9,14,18,79)-p(S10,T11)-histone H3
Takes place in: nucleoplasm
Where:
  phospho-H3-VII (H3-I): with N6-acetyl-L-lysine at 10, N6-acetyl-L-lysine at 15, O-phospho-L-serine at 11
  BRWD1:AcK(9,14,18,79)-p(S10,T11)-histone H3 = complex of BRWD1, phospho-H3-VII (H3-I)
PMID: 22464331, 26301565

Reaction 3: Protein citrullination
Inputs: Protein-L-arginine + H2O
Outputs: NH3 + Protein-L-citrulline
Takes place in: cytosol
Enzyme or catalyst: PADIs:Ca2+, protein-arginine deiminase activity (EC 3.5.3.15)
Where:
  PADIs:Ca2+ = complex of PADIs, Ca2+
  PADIs = any of PADI3(1-663), cPAD2, Homologues of PADI3, Homologues of PADI4, Homologues of PADI6
  Homologues of PADI3 = any of PADI3(1-664), cPAD1(1-664)
  Homologues of PADI4 = any of PADI3(1-663), cPAD1(1-663)
  Homologues of PADI6 = any of PADI3(1-694), cPAD1(1-694)
PMID: 15629448, 11069618, 12416996, 15087120, 12392711, 15345777

Members (sub-pathways included) (53): ACTL6A, ARID1A, ARID1B, ATF2, ATF7IP, BRWD1, CCND1, DNMT3A, EP300, H2B-I, H2B-V, H2B-VII, H2B-VIII, H2BK1, H3-I, H4-I, HIST1H2B5L, JMJD6, KANSL1, KANSL2, KANSL3, KAT6A, KAT8, KMT5A, KMT5B, MCRS1, MSL1, MSL2, MSL3, NCOA2, PADI3, PBRM1, PHF20, PRMT3, PRMT5, Pax3, RCJMB04_27h20, RPS2, SETDB1, SMARCA2, SMARCA4, SMARCB1, SMARCC1, SMARCC2, SMARCD1, SMARCD2, SMARCD3, SMARCE1, SMYD3, WDR5B, WDR77, cPAD1, cPAD2

Pathway: Chromatin modifying enzymes
Reactome R-GGA-3247509

Parent pathway: Chromatin organization
Sub-pathways:
- HDMs demethylate histones
- PKMTs methylate histone lysines
- RMTs methylate histone arginines
- HATs acetylate histones

PMID: 17320507, 23002134, 20197778, 21332355, 12408966, 22140112, 6207931, 9305837, 15687254, 3622934, 18722564, 22449188, 24951798, 1921519